MapMan bin: Protein biosynthesis > ribosome biogenesis > rRNA biosynthesis > post-transcriptional rRNA modification > methylation > C/D small nucleolar ribonucleoprotein (snoRNP) rRNA methylation complex > auxiliary assembly component NUFIP
Species: Carica papaya
Database: MapMan bin assignment (PLAZA 5.0)
Identifier: 17.1.1.2.1.5.5
Parent bin: Protein biosynthesis > ribosome biogenesis > rRNA biosynthesis > post-transcriptional rRNA modification > methylation > C/D small nucleolar ribonucleoprotein (snoRNP) rRNA methylation complex

Genes assigned to this bin (1):
- Cpa.g.sc163.26
